Complex: Predicted complex ABCA7-FNDC3A-LEMD2-LSM14A
Organism: Homo sapiens
Complex Portal accession: CPX-20463

Components:
ABCA7 (Phospholipid-transporting ATPase ABCA7, UniProt Q8IZY2)
LEMD2 (LEM domain-containing protein 2, UniProt Q8NC56)
LSM14A (Protein LSM14 homolog A, UniProt Q8ND56)
FNDC3A (Fibronectin type-III domain-containing protein 3A, UniProt Q9Y2H6)

hu.MAP: huMAP3_08007.1
Evidence: machine learning method evidence used in automatic assertion (ECO:0008004)